Prephenate biosynthesis in Pelobacter propionicus DSM 2379

Class: Metabolic intermediate biosynthesis. Proteins placed by automatic annotation (unreviewed entries).

Sub-pathway: prephenate from chorismate
Step 1 of 1: chorismate mutase (EC 5.4.99.5); prephenate dehydratase (EC 4.2.1.51). Genes: Ppro_1345 (A1ANP5)
  chorismate = prephenate [RHEA:13897]
  prephenate + H(+) = 3-phenylpyruvate + CO2 + H2O [RHEA:21648]
